Organism: Aaosphaeria arxii CBS 175.79. Proteins placed by automatic annotation (unreviewed entries).

Sub-pathway: CDP-diacylglycerol from sn-glycerol 3-phosphate
Step 3 of 3: phosphatidate cytidylyltransferase (EC 2.7.7.41). Genes: BU24DRAFT_444428 (A0A6A5XBN7)
  a 1,2-diacyl-sn-glycero-3-phosphate + CTP + H(+) = a CDP-1,2-diacyl-sn-glycerol + diphosphate [RHEA:16229]

Not placed at a step:
Other members. Genes: BU24DRAFT_416460 (A0A6A5Y5E5)

Pathway: CDP-diacylglycerol biosynthesis (phospholipid metabolism) in Aaosphaeria arxii CBS 175.79.
